Glycine, serine and threonine metabolism - Methanocaldococcus jannaschii
KEGG pathway mja00260
Organism: Methanocaldococcus jannaschii (Prokaryotes > Archaea > Methanobacteriota > Methanocaldococcus)
Projected from a reference pathway through KEGG orthologs, so not all of it need apply to this organism.
Class: Metabolism > Amino acid metabolism

Serine is derived from 3-phospho-D-glycerate, an intermediate of glycolysis, and glycine is derived from serine. Threonine is an essential amino acid, which animals cannot synthesize. In bacteria and plants, threonine is derived from aspartate.

Threonine biosynthesis, aspartate => homoserine => threonine (module M00018, complete in this genome)
1) L-Aspartate => 4-Phospho-L-aspartate. ATP + L-Aspartate <=> ADP + 4-Phospho-L-aspartate (R00480, EC 2.7.2.4). Catalysed by aspartate kinase: MJ_0571.
2) 4-Phospho-L-aspartate => L-Aspartate 4-semialdehyde. L-Aspartate 4-semialdehyde + Orthophosphate + NADP+ <=> 4-Phospho-L-aspartate + NADPH + H+ (R02291, EC 1.2.1.11). Catalysed by aspartate-semialdehyde dehydrogenase: MJ_0205.
3) L-Aspartate 4-semialdehyde <=> L-Homoserine. L-Homoserine + NAD+ <=> L-Aspartate 4-semialdehyde + NADH + H+ (R01773, EC 1.1.1.3). Catalysed by homoserine dehydrogenase: MJ_1602. Alternatively: L-Homoserine + NADP+ <=> L-Aspartate 4-semialdehyde + NADPH + H+ (R01775, EC 1.1.1.3). Catalysed by homoserine dehydrogenase: MJ_1602.
4) L-Homoserine => O-Phospho-L-homoserine. ATP + L-Homoserine <=> ADP + O-Phospho-L-homoserine (R01771, EC 2.7.1.39). Catalysed by homoserine kinase: MJ_1104.
5) O-Phospho-L-homoserine => L-Threonine. O-Phospho-L-homoserine + H2O <=> L-Threonine + Orthophosphate (R01466, EC 4.2.3.1). Catalysed by threonine synthase: MJ_1465.

Serine biosynthesis, glycerate-3P => serine (module M00020, partly present)
1) 3-Phospho-D-glycerate <=> 3-Phosphonooxypyruvate. 3-Phospho-D-glycerate + NAD+ <=> 3-Phosphonooxypyruvate + NADH + H+ (R01513, EC 1.1.1.95). Catalysed by D-3-phosphoglycerate dehydrogenase / 2-oxoglutarate reductase: MJ_1018.
2) 3-Phosphonooxypyruvate <=> O-Phospho-L-serine. Reaction R04173. No gene is listed for this step.
3) O-Phospho-L-serine => L-Serine. O-Phospho-L-serine + H2O <=> L-Serine + Orthophosphate (R00582, EC 3.1.3.3). Catalysed by phosphoserine phosphatase: MJ_1594.

Further reactions
- Glycine <=> L-Serine. 5,10-Methylenetetrahydrofolate + Glycine + H2O <=> Tetrahydrofolate + L-Serine (R00945, EC 2.1.2.1). Catalysed by glycine hydroxymethyltransferase: MJ_1597.
- Dihydrolipoylprotein => Lipoylprotein. Dihydrolipoylprotein + NAD+ <=> Lipoylprotein + NADH + H+ (R03815, EC 1.8.1.4). Catalysed by dihydrolipoyl dehydrogenase: MJ_0636.
- L-Serine => L-Tryptophan. L-Serine + Indoleglycerol phosphate <=> L-Tryptophan + D-Glyceraldehyde 3-phosphate + H2O (R02722, EC 4.2.1.20). Catalysed by tryptophan synthase alpha chain: MJ_1038; tryptophan synthase beta chain: MJ_1037.
- 2-Phospho-D-glycerate <=> 3-Phospho-D-glycerate (R01518, EC 5.4.2.12). Catalysed by 2,3-bisphosphoglycerate-independent phosphoglycerate mutase: MJ_0010, MJ_1612.

Compounds on the reference map, across all species
CO2; Ammonia; Pyruvate; Glycine; Glyoxylate; L-Aspartate; L-Serine; L-Tryptophan; L-Cysteine; Tetrahydrofolate; 2-Oxobutanoate; Choline; 5,10-Methylenetetrahydrofolate; Hydroxypyruvate; L-Threonine; 3-Phospho-D-glycerate; Sarcosine; D-Glycerate; L-Homoserine; Creatine; 5-Aminolevulinate; L-Aspartate 4-semialdehyde; Methylglyoxal; Betaine aldehyde; Guanidinoacetate; 2-Phospho-D-glycerate; Betaine; D-Serine; 1,3-Diaminopropane; O-Phospho-L-serine; N,N-Dimethylglycine; O-Phospho-L-homoserine; [Protein]-S8-aminomethyldihydrolipoyllysine; Aminoacetone; Lipoylprotein; L-Cystathionine; Phosphatidylserine; Dihydrolipoylprotein; 4-Phospho-L-aspartate; (R)-1-Aminopropan-2-ol; 3-Phosphonooxypyruvate; L-2,4-Diaminobutanoate; L-2-Amino-3-oxobutanoic acid; L-Allothreonine; Ectoine; N(gamma)-Acetyldiaminobutyrate; 5-Hydroxyectoine; N(alpha)-Acetyl-L-2,4-diaminobutyrate

Modules complete in this genome
- Threonine biosynthesis, aspartate => homoserine => threonine (M00018)

Related pathways
- Glycolysis / Gluconeogenesis; Citrate cycle (TCA cycle); Purine metabolism; Alanine, aspartate and glutamate metabolism; Cysteine and methionine metabolism; Valine, leucine and isoleucine biosynthesis; Lysine biosynthesis; Arginine and proline metabolism; D-Amino acid metabolism; Glycerophospholipid metabolism; Pyruvate metabolism; Glyoxylate and dicarboxylate metabolism; Propanoate metabolism; Methane metabolism; Porphyrin metabolism; Sulfur metabolism
